L-threonine biosynthesis in Puccinia striiformis f. sp. tritici PST-78

Class: Amino-acid biosynthesis. Proteins placed by automatic annotation (unreviewed entries).

Sub-pathway: L-threonine from L-aspartate
Step 3 of 5: homoserine dehydrogenase (EC 1.1.1.3). Genes: PSTG_14031 (A0A0L0V026)
  L-homoserine + NADP(+) = L-aspartate 4-semialdehyde + NADPH + H(+) [RHEA:15761]
Step 4 of 5: homoserine kinase (EC 2.7.1.39). Genes: PSTG_02314 (A0A0L0VYV7)
  L-homoserine + ATP = O-phospho-L-homoserine + ADP + H(+) [RHEA:13985]

Not placed at a step:
Other members. Genes: PSTG_04379 (A0A0L0VT80)
